Propanoate metabolism - Yinghuangia sp. ASG 101
KEGG pathway yia00640
Organism: Yinghuangia sp. ASG 101 (Prokaryotes > Bacteria > Actinomycetota > Yinghuangia)
Derived from the reference map by orthology, which does not show that the pathway is active here.
Class: Metabolism > Carbohydrate metabolism

Propanoyl-CoA metabolism, propanoyl-CoA => succinyl-CoA (module M00741, complete in this genome)
(1) Propanoyl-CoA => (S)-Methylmalonyl-CoA. ATP + Propanoyl-CoA + HCO3- <=> ADP + Orthophosphate + (S)-Methylmalonyl-CoA (R01859, EC 6.4.1.3). Catalysed by acetyl-CoA/propionyl-CoA/long-chain acyl-CoA carboxylase, biotin carboxylase, biotin carboxyl carrier protein: LO772_13130; acetyl-CoA/propionyl-CoA carboxylase carboxyl transferase subunit: LO772_11140; propionyl-CoA/long-chain acyl-CoA carboxylase carboxyl transferase subunit: LO772_13095.
(2) (S)-Methylmalonyl-CoA <=> (R)-Methylmalonyl-CoA. (R)-Methylmalonyl-CoA <=> (S)-Methylmalonyl-CoA (R02765, EC 5.1.99.1). Catalysed by methylmalonyl-CoA/ethylmalonyl-CoA epimerase: mce (LO772_11885).
(3) (R)-Methylmalonyl-CoA <=> Succinyl-CoA (R00833, EC 5.4.99.2). Catalysed by methylmalonyl-CoA mutase: scpA (LO772_13305), LO772_13310.

Further reactions
- Propenoyl-CoA <=> 3-Hydroxypropionyl-CoA. 3-Hydroxypropionyl-CoA <=> Propenoyl-CoA + H2O (R03045, EC 4.2.1.17). Catalysed by enoyl-CoA hydratase: LO772_02170, LO772_03820, LO772_04445, LO772_11765, LO772_33955.
- 3-Oxopropanoate => Acetyl-CoA. 3-Oxopropanoate + CoA + NAD+ <=> Acetyl-CoA + CO2 + NADH + H+ (R00705, EC 1.2.1.18, 1.2.1.27). Catalysed by malonate-semialdehyde dehydrogenase (acetylating) / methylmalonate-semialdehyde dehydrogenase: LO772_23675, LO772_33935.
- 3-Oxopropanoate => Acetyl-CoA. 3-Oxopropanoate + CoA + NADP+ <=> Acetyl-CoA + CO2 + NADPH + H+ (R00706, EC 1.2.1.18). Catalysed by malonate-semialdehyde dehydrogenase (acetylating) / methylmalonate-semialdehyde dehydrogenase: LO772_23675, LO772_33935.
- Oxaloacetate + Propanoyl-CoA <=> 2-Methylcitrate. 2-Methylcitrate + CoA <=> Propanoyl-CoA + Oxaloacetate + H2O (R00931, EC 2.3.3.5). Catalysed by 2-methylcitrate synthase: LO772_33915.
- 2-Methylcitrate => (Z)-But-2-ene-1,2,3-tricarboxylate. 2-Methylcitrate <=> (Z)-But-2-ene-1,2,3-tricarboxylate + H2O (R04424, EC 4.2.1.79). Catalysed by 2-methylcitrate dehydratase: LO772_33905.
- (Z)-But-2-ene-1,2,3-tricarboxylate <=> (2S,3R)-3-Hydroxybutane-1,2,3-tricarboxylate. (2S,3R)-3-Hydroxybutane-1,2,3-tricarboxylate <=> (Z)-But-2-ene-1,2,3-tricarboxylate + H2O (R04425, EC 4.2.1.99). Catalysed by aconitate hydratase A / 2-methylisocitrate dehydratase: acnA (LO772_09510), LO772_32340.
- (2S,3R)-3-Hydroxybutane-1,2,3-tricarboxylate <=> Succinate. (2S,3R)-3-Hydroxybutane-1,2,3-tricarboxylate <=> Pyruvate + Succinate (R00409, EC 4.1.3.30). Catalysed by methylisocitrate lyase: prpB (LO772_07110), prpB (LO772_33910).
- Propanoyl-CoA <=> Propionyladenylate. Propionyladenylate + CoA <=> AMP + Propanoyl-CoA (R00926, EC 6.2.1.1). Catalysed by acetyl-CoA synthetase: acs (LO772_19220).
- Propionyladenylate <=> Propanoate. ATP + Propanoate <=> Diphosphate + Propionyladenylate (R01354, EC 6.2.1.1). Catalysed by acetyl-CoA synthetase: acs.
- Propanoate <=> Propanoyl-CoA. ATP + Propanoate + CoA <=> ADP + Orthophosphate + Propanoyl-CoA (R00920, EC 6.2.1.13). Catalysed by acetate---CoA ligase (ADP-forming): LO772_20185.
- Thiamin diphosphate + 2-Oxobutanoate => 2-(alpha-Hydroxypropyl)thiamine diphosphate. 2-Oxobutanoate + Thiamin diphosphate <=> 2-(alpha-Hydroxypropyl)thiamine diphosphate + CO2 (R10996, EC 1.2.4.4). Catalysed by 2-oxoisovalerate dehydrogenase E1 component subunit alpha: pdhA (LO772_17355); 2-oxoisovalerate dehydrogenase E1 component subunit beta: LO772_17350.
- 2-(alpha-Hydroxypropyl)thiamine diphosphate + Enzyme N6-(lipoyl)lysine <=> Enzyme N6-(S-propyldihydrolipoyl)lysine + Thiamin diphosphate (R10997, EC 1.2.4.4). Catalysed by 2-oxoisovalerate dehydrogenase E1 component subunit alpha: pdhA; 2-oxoisovalerate dehydrogenase E1 component subunit beta: LO772_17350.
- Enzyme N6-(S-propyldihydrolipoyl)lysine => Enzyme N6-(dihydrolipoyl)lysine + Propanoyl-CoA. Propanoyl-CoA + Enzyme N6-(dihydrolipoyl)lysine <=> CoA + Enzyme N6-(S-propyldihydrolipoyl)lysine (R10998, EC 2.3.1.168). Catalysed by 2-oxoisovalerate dehydrogenase E2 component (dihydrolipoyl transacylase): LO772_17345.
- Enzyme N6-(dihydrolipoyl)lysine => Enzyme N6-(lipoyl)lysine. Enzyme N6-(dihydrolipoyl)lysine + NAD+ <=> Enzyme N6-(lipoyl)lysine + NADH + H+ (R07618, EC 1.8.1.4). Catalysed by dihydrolipoyl dehydrogenase: lpdA (LO772_24100), lpdA (LO772_28200).
- Propanoate <=> Propanoyl phosphate. ATP + Propanoate <=> ADP + Propanoyl phosphate (R01353, EC 2.7.2.1). Catalysed by acetate kinase: LO772_03455.
- beta-Alanine <=> 3-Oxopropanoate. beta-Alanine + 2-Oxoglutarate <=> 3-Oxopropanoate + L-Glutamate (R00908, EC 2.6.1.19). Catalysed by 4-aminobutyrate aminotransferase / (S)-3-amino-2-methylpropionate transaminase / 5-aminovalerate transaminase: gabT (LO772_23690).
- Acetyl-CoA => Malonyl-CoA. ATP + Acetyl-CoA + HCO3- <=> ADP + Orthophosphate + Malonyl-CoA (R00742, EC 6.4.1.2). Catalysed by acetyl-CoA carboxylase, biotin carboxylase subunit: LO772_28910; acetyl-CoA/propionyl-CoA/long-chain acyl-CoA carboxylase, biotin carboxylase, biotin carboxyl carrier protein: LO772_13130; acetyl-CoA/propionyl-CoA carboxylase carboxyl transferase subunit: LO772_11140.
- (S)-Methylmalonate semialdehyde => Propanoyl-CoA. (S)-Methylmalonate semialdehyde + CoA + NAD+ <=> Propanoyl-CoA + CO2 + NADH + H+ (R00935, EC 1.2.1.27). Catalysed by malonate-semialdehyde dehydrogenase (acetylating) / methylmalonate-semialdehyde dehydrogenase: LO772_23675, LO772_33935.
- Succinate <=> Succinyl-CoA. ATP + Succinate + CoA <=> ADP + Orthophosphate + Succinyl-CoA (R00405, EC 6.2.1.5). Catalysed by succinyl-CoA synthetase alpha subunit: sucD (LO772_13690); succinyl-CoA synthetase beta subunit: sucC (LO772_13695).

Modules complete in this genome
- Propanoyl-CoA metabolism, propanoyl-CoA => succinyl-CoA (M00741)
- Methylcitrate cycle (M00982)
